Tyrosine, Tryptophan, and Phenylalanine Metabolism in Domibacillus indicus SD 111
Subsystem of EMBL GEMs Domibacillus indicus SD 111, a genome-scale metabolic model of Domibacillus indicus SD 111. It holds 19 reactions and 21 genes.
The model file names no subsystems; reactions are grouped by the subsystem or pathway that their identifiers have in BiGG, VMH, KEGG or MetaCyc, so a group may be only a fragment of its pathway.

- D-Erythrose 4-phosphate + H2O + Phosphoenolpyruvate → 2-Dehydro-3-deoxy-D-arabino-heptonate 7-phosphate + Phosphate in the cytosol. 3-deoxy-D-arabino-heptulosonate 7-phosphate synthetase (EC 2.5.1.54), encoded by WP_046176667.1.
- 2-Dehydro-3-deoxy-D-arabino-heptonate 7-phosphate → 3-Dehydroquinate + Phosphate in the cytosol. 3-dehydroquinate synthase (EC 4.2.3.4), encoded by WP_046173718.1.
- 3-Dehydroquinate → 3-Dehydroshikimate + H2O in the cytosol. 3-dehydroquinate dehydratase, irreversible (EC 4.2.1.10), encoded by WP_046173813.1.
- 3-Dehydroshikimate + H+ + NADPH ⇌ NADP+ + Shikimate in the cytosol. Shikimate dehydrogenase (EC 1.1.1.282), encoded by WP_046173895.1.
- ATP + Shikimate → ADP + H+ + Shikimate 5-phosphate in the cytosol. Shikimate kinase (EC 2.7.1.71), encoded by WP_046176363.1.
- Phosphoenolpyruvate + Shikimate 5-phosphate ⇌ 5-O-(1-Carboxyvinyl)-3-phosphoshikimate + Phosphate in the cytosol. 3-phosphoshikimate 1-carboxyvinyltransferase (EC 2.5.1.19), encoded by WP_046173714.1.
- 5-O-(1-Carboxyvinyl)-3-phosphoshikimate → Chorismate + Phosphate in the cytosol. Chorismate synthase (EC 4.2.3.5), encoded by WP_046173719.1.
- Chorismate + L-Glutamine → Anthranilate + L-Glutamate + H+ + Pyruvate in the cytosol. Anthranilate synthase (EC 4.1.3.27), encoded by WP_046173398.1 or WP_046175284.1.
- Anthranilate + 5-Phospho-alpha-D-ribose 1-diphosphate → Diphosphate + N-(5-Phospho-D-ribosyl)anthranilate in the cytosol. Anthranilate phosphoribosyltransferase (EC 2.4.2.18), encoded by WP_046173398.1.
- N-(5-Phospho-D-ribosyl)anthranilate → 1-(2-Carboxyphenylamino)-1-deoxy-D-ribulose 5-phosphate in the cytosol. Phosphoribosylanthranilate isomerase (irreversible) (EC 5.3.1.24), encoded by WP_046173396.1.
- 1-(2-Carboxyphenylamino)-1-deoxy-D-ribulose 5-phosphate + H+ → C'-(3-Indolyl)-glycerol 3-phosphate + CO2 + H2O in the cytosol. Indole-3-glycerol-phosphate synthase (EC 4.1.1.48), encoded by WP_046173397.1.
- C'-(3-Indolyl)-glycerol 3-phosphate + L-Serine → Glyceraldehyde 3-phosphate + H2O + L-Tryptophan in the cytosol. Tryptophan synthase (indoleglycerol phosphate) (EC 4.2.1.20), encoded by WP_046173394.1 and WP_046173395.1.
- C'-(3-Indolyl)-glycerol 3-phosphate → Glyceraldehyde 3-phosphate + Indole in the cytosol. Tryptophan synthase (indoleglycerol phosphate) (EC 4.2.1.20), encoded by WP_046173394.1.
- Indole + L-Serine → H2O + L-Tryptophan in the cytosol. Tryptophan synthase (indole) (EC 4.2.1.20), encoded by WP_046173395.1.
- 2-Oxoglutarate + L-Phenylalanine ⇌ L-Glutamate + Phenylpyruvate in the cytosol. Phenylalanine transaminase (EC 2.6.1.9), encoded by WP_046173716.1 or WP_046174058.1 or WP_046174365.1 or WP_046176150.1.
- 2-Oxoglutarate + L-Tyrosine ⇌ 3-(4-Hydroxyphenyl)pyruvate + L-Glutamate in the cytosol. Tyrosine transaminase (EC 2.6.1.1, 2.6.1.5, 2.6.1.57), encoded by WP_046173716.1 or WP_046174058.1 or WP_046174365.1.
- Chorismate → Prephenate in the cytosol. Chorismate mutase (EC 5.4.99.5), encoded by WP_046173717.1 or WP_046173949.1 or WP_046176667.1.
- NAD+ + Prephenate → 3-(4-Hydroxyphenyl)pyruvate + CO2 + NADH in the cytosol. Prephenate dehydrogenase (EC 1.3.1.12), encoded by WP_046173715.1.
- H+ + Prephenate → CO2 + H2O + Phenylpyruvate in the cytosol. Prephenate dehydratase (EC 4.2.1.91), encoded by WP_046173948.1.